Tetrahydrobiopterin biosynthesis in Tyto alba

Class: Cofactor biosynthesis. Proteins placed by automatic annotation (unreviewed entries).

Other members. Genes: N341_08076 (A0A093FPY5)
